Lipid A biosynthesis in Candidatus Nitrososphaera gargensis Ga9.2

Genome GCF_000303155.1 (Nitrososphaerota); 1 of 9 orthologous groups present.

- LpxA, Acyl-[acyl carrier protein]--UDP-N-acetylglucosamine O-acyltransferase (COG1043; EC 2.3.1.129): NGAR_RS09865 (WP_015019570.1, 170 aa)
Not found in this genome: LpxC (COG0774), LpxD (COG1044), LpxB (COG0763), LpxK (COG1663), KdsA (COG2877), KdsB (COG1212), KdtA (COG1519), LpxP (COG1560)
